Organism: Cellulosimicrobium funkei. Proteins placed by automatic annotation (unreviewed entries).

Sub-pathway: L-alanine and anthranilate from L-kynurenine
Step 1 of 1: kynureninase (EC 3.7.1.3). Genes: kynU (FB00_02355, A0A0H2KU90), kynU (E1O70_02355, A0A4Y8R7I6)
  3-hydroxy-L-kynurenine + H2O = 3-hydroxyanthranilate + L-alanine + H(+) [RHEA:25143]
  L-kynurenine + H2O = anthranilate + L-alanine + H(+) [RHEA:16813]

Pathway: L-kynurenine degradation (amino-acid degradation) in Cellulosimicrobium funkei.
